# Acarbose and validamycin biosynthesis - Devosia neptuniae
KEGG pathway dnp00525
Organism: Devosia neptuniae (Prokaryotes > Bacteria > Alphaproteobacteria > Devosia)
Projected from a reference pathway through KEGG orthologs, so not all of it need apply to this organism.
Class: Metabolism > Biosynthesis of other secondary metabolites

## Reactions
D-Glucose 1-phosphate => dTDP-glucose. dTTP + D-Glucose 1-phosphate <=> Diphosphate + dTDP-glucose (R02328, EC 2.7.7.24). Catalysed by glucose-1-phosphate thymidylyltransferase: rfbA (N8A98_01905).
dTDP-glucose => dTDP-4-oxo-6-deoxy-D-glucose. dTDP-glucose <=> dTDP-4-oxo-6-deoxy-D-glucose + H2O (R06513, EC 4.2.1.46). Catalysed by dTDP-glucose 4,6-dehydratase: rfbB (N8A98_01895).
